# Pyruvate metabolism - Enterobacter bugandensis
KEGG pathway ebg00620
Organism: Enterobacter bugandensis (Prokaryotes > Bacteria > Enterobacteria > Enterobacter)
The steps and any description are KEGG's general ones. This genome's genes are matched to them by orthology.
Class: Metabolism > Carbohydrate metabolism

Pyruvate oxidation, pyruvate => acetyl-CoA (module M00307, complete in this genome):
1. Pyruvate + Thiamin diphosphate => 2-(alpha-Hydroxyethyl)thiamine diphosphate. Pyruvate + Thiamin diphosphate <=> 2-(alpha-Hydroxyethyl)thiamine diphosphate + CO2 (R00014, EC 1.2.4.1). Catalysed by pyruvate dehydrogenase E1 component: aceE (FAI37_02850).
2. 2-(alpha-Hydroxyethyl)thiamine diphosphate + Enzyme N6-(lipoyl)lysine <=> [Dihydrolipoyllysine-residue acetyltransferase] S-acetyldihydrolipoyllysine + Thiamin diphosphate (R03270, EC 1.2.4.1). Catalysed by pyruvate dehydrogenase E1 component: aceE.
3. [Dihydrolipoyllysine-residue acetyltransferase] S-acetyldihydrolipoyllysine <=> Acetyl-CoA + Enzyme N6-(dihydrolipoyl)lysine. Acetyl-CoA + Enzyme N6-(dihydrolipoyl)lysine <=> CoA + [Dihydrolipoyllysine-residue acetyltransferase] S-acetyldihydrolipoyllysine (R02569, EC 2.3.1.12). Catalysed by pyruvate dehydrogenase E2 component (dihydrolipoyllysine-residue acetyltransferase): aceF (FAI37_02845).
Alternative to steps 1-3: Pyruvate => Acetyl-CoA. Pyruvate + CoA + NAD+ <=> Acetyl-CoA + CO2 + NADH + H+ (R00209, EC 1.2.1.104). Catalysed by pyruvate dehydrogenase E1 component: aceE; dihydrolipoyl dehydrogenase: lpdA (FAI37_02840); pyruvate dehydrogenase E2 component (dihydrolipoyllysine-residue acetyltransferase): aceF. Alternatively: 2 Reduced ferredoxin + Acetyl-CoA + CO2 + 2 H+ <=> 2 Oxidized ferredoxin + Pyruvate + CoA (R01196, EC 1.2.7.1). Catalysed by pyruvate-ferredoxin/flavodoxin oxidoreductase: nifJ (FAI37_17345). Alternatively: Pyruvate + CoA + Oxidized flavodoxin <=> Acetyl-CoA + CO2 + Reduced flavodoxin (R10866, EC 1.2.8.1). Catalysed by pyruvate-ferredoxin/flavodoxin oxidoreductase: nifJ.
4. Enzyme N6-(dihydrolipoyl)lysine <=> Enzyme N6-(lipoyl)lysine. Enzyme N6-(dihydrolipoyl)lysine + NAD+ <=> Enzyme N6-(lipoyl)lysine + NADH + H+ (R07618, EC 1.8.1.4). Catalysed by dihydrolipoyl dehydrogenase: lpdA.

Phosphate acetyltransferase-acetate kinase pathway, acetyl-CoA => acetate (module M00579, complete in this genome):
1. Acetyl-CoA <=> Acetyl phosphate. Acetyl-CoA + Orthophosphate <=> CoA + Acetyl phosphate (R00230, EC 2.3.1.8). Catalysed by phosphate acetyltransferase: FAI37_13575.
2. Acetyl phosphate <=> Acetate. ATP + Acetate <=> ADP + Acetyl phosphate (R00315, EC 2.7.2.1). Catalysed by acetate kinase: FAI37_13580.

CAM (Crassulacean acid metabolism), dark (module M00168, complete in this genome):
1. Phosphoenolpyruvate + CO2 => Oxaloacetate. Orthophosphate + Oxaloacetate <=> H2O + Phosphoenolpyruvate + CO2 (R00345, EC 4.1.1.31). Catalysed by phosphoenolpyruvate carboxylase: FAI37_07380.
2. Oxaloacetate <=> (S)-Malate. (S)-Malate + NAD+ <=> Oxaloacetate + NADH + H+ (R00342, EC 1.1.1.37). Catalysed by malate dehydrogenase: mdh (FAI37_09115).

Further reactions:
(S)-Malate <=> Pyruvate + CO2. (S)-Malate + NADP+ <=> Pyruvate + CO2 + NADPH + H+ (R00216, EC 1.1.1.40). Catalysed by malate dehydrogenase (oxaloacetate-decarboxylating)(NADP+): FAI37_12930.
Pyruvate <=> Phosphoenolpyruvate. ATP + Pyruvate + H2O <=> AMP + Phosphoenolpyruvate + Orthophosphate (R00199, EC 2.7.9.2). Catalysed by pyruvate, water dikinase: ppsA (FAI37_20045).
Phosphoenolpyruvate => Pyruvate. ATP + Pyruvate <=> ADP + Phosphoenolpyruvate (R00200, EC 2.7.1.40). Catalysed by pyruvate kinase: pyk (FAI37_15545), pykF (FAI37_19845).
Acetyl phosphate => Acetate. Acetyl phosphate + H2O <=> Acetate + Orthophosphate (R00317, EC 3.6.1.7). Catalysed by acylphosphatase: FAI37_21690.
Acetyl-CoA + Formate <=> Pyruvate. Acetyl-CoA + Formate <=> CoA + Pyruvate (R00212, EC 2.3.1.54). Catalysed by formate C-acetyltransferase: pflB (FAI37_09665), pflB (FAI37_21995).
Acetate <=> Acetyl adenylate. ATP + Acetate <=> Diphosphate + Acetyl adenylate (R00316, EC 6.2.1.1). Catalysed by acetyl-CoA synthetase: acs (FAI37_04940).
Acetyl adenylate <=> Acetyl-CoA. Acetyl adenylate + CoA <=> AMP + Acetyl-CoA (R00236, EC 6.2.1.1). Catalysed by acetyl-CoA synthetase: acs.
Acetyl-CoA => Acetoacetyl-CoA. 2 Acetyl-CoA <=> CoA + Acetoacetyl-CoA (R00238, EC 2.3.1.9). Catalysed by acetyl-CoA C-acetyltransferase: FAI37_06410, FAI37_10980, FAI37_20105.
Acetyl-CoA => (S)-Malate. (S)-Malate + CoA <=> Acetyl-CoA + H2O + Glyoxylate (R00472, EC 2.3.3.9). Catalysed by malate synthase: aceB (FAI37_05415).
(S)-Malate <=> Pyruvate. (S)-Malate + NAD+ <=> Pyruvate + CO2 + NADH + H+ (R00214, EC 1.1.1.38). Catalysed by malate dehydrogenase (oxaloacetate-decarboxylating): FAI37_17785.
Pyruvate => Acetate. Pyruvate + Ubiquinone + H2O <=> Acetate + Ubiquinol + CO2 (R03145, EC 1.2.5.1). Catalysed by pyruvate dehydrogenase (quinone): poxB (FAI37_22150).
Acetyl-CoA => Malonyl-CoA. ATP + Acetyl-CoA + HCO3- <=> ADP + Orthophosphate + Malonyl-CoA (R00742, EC 6.4.1.2). Catalysed by acetyl-CoA carboxylase, biotin carboxylase subunit: accC (FAI37_08995); acetyl-CoA carboxylase carboxyl transferase subunit alpha: accA (FAI37_02470); acetyl-CoA carboxylase carboxyl transferase subunit beta: accD (FAI37_13455); acetyl-CoA carboxylase biotin carboxyl carrier protein: accB (FAI37_09000).
Acetyl-CoA => alpha-Isopropylmalate. alpha-Isopropylmalate + CoA <=> Acetyl-CoA + 3-Methyl-2-oxobutanoic acid + H2O (R01213, EC 2.3.3.13). Catalysed by 2-isopropylmalate synthase: leuA (FAI37_03050), leuA (FAI37_11725).
Pyruvate <=> (R)-Lactate. (R)-Lactate + Quinone <=> Pyruvate + Hydroquinone (R11591, EC 1.1.5.12). Catalysed by D-lactate dehydrogenase (quinone): FAI37_14150.
(R)-Lactate <=> Pyruvate. (R)-Lactate + NAD+ <=> Pyruvate + NADH + H+ (R00704, EC 1.1.1.28). Catalysed by D-lactate dehydrogenase (quinone): FAI37_14150; D-lactate dehydrogenase: FAI37_18995.
Oxaloacetate <=> Phosphoenolpyruvate. ATP + Oxaloacetate <=> ADP + Phosphoenolpyruvate + CO2 (R00341, EC 4.1.1.49). Catalysed by phosphoenolpyruvate carboxykinase (ATP): pckA (FAI37_08410).
Phosphoenolpyruvate => Pyruvate. Nucleoside triphosphate + Pyruvate <=> NDP + Phosphoenolpyruvate (R02320, EC 2.7.1.40). Catalysed by pyruvate kinase: pyk, pykF.
(S)-Malate <=> Fumarate. (S)-Malate <=> Fumarate + H2O (R01082, EC 4.2.1.2). Catalysed by fumarate hydratase D: fumD (FAI37_19815); fumarate hydratase, class I: FAI37_14945, FAI37_19480; fumarate hydratase, class II: fumC (FAI37_19475).
Fumarate => Succinate. Quinone + Succinate <=> Hydroquinone + Fumarate (R02164, EC 1.3.5.1). Catalysed by succinate dehydrogenase flavoprotein subunit: frdA (FAI37_04605); succinate dehydrogenase iron-sulfur subunit: FAI37_04610; succinate dehydrogenase subunit C: frdC (FAI37_04615); succinate dehydrogenase subunit D: frdD (FAI37_04620).
(S)-Malate <=> Oxaloacetate. (S)-Malate + FAD <=> Oxaloacetate + FADH2 (R01257, EC 1.1.5.4). Catalysed by malate dehydrogenase (quinone): mqo (FAI37_13870).
Ethanol <=> Acetaldehyde. Ethanol + NADP+ <=> Acetaldehyde + NADPH + H+ (R00746, EC 1.1.1.2). Catalysed by alcohol/geraniol dehydrogenase (NADP+): FAI37_09200.
Acetaldehyde <=> Acetyl-CoA. Acetaldehyde + CoA + NAD+ <=> Acetyl-CoA + NADH + H+ (R00228, EC 1.2.1.10). Catalysed by acetaldehyde dehydrogenase / alcohol dehydrogenase: adhE (FAI37_16495).
Acetaldehyde <=> Acetate. Acetaldehyde + NAD+ + H2O <=> Acetate + NADH + H+ (R00710, EC 1.2.1.3). Catalysed by aldehyde dehydrogenase (NAD+): FAI37_03795.
Acetaldehyde <=> Acetate. Acetaldehyde + NADP+ + H2O <=> Acetate + NADPH + H+ (R00711, EC 1.2.1.-). Catalysed by aldehyde dehydrogenase: FAI37_05885.
Ethanol <=> Acetaldehyde. Ethanol + NAD+ <=> Acetaldehyde + NADH + H+ (R00754, EC 1.1.1.1). Catalysed by S-(hydroxymethyl)glutathione dehydrogenase / alcohol dehydrogenase: FAI37_18570; acetaldehyde dehydrogenase / alcohol dehydrogenase: adhE; alcohol dehydrogenase, propanol-preferring: adhP (FAI37_17765); alcohol dehydrogenase: fucO (FAI37_07160).
(R)-S-Lactoylglutathione => (R)-Lactate. (R)-S-Lactoylglutathione + H2O <=> Glutathione + (R)-Lactate (R01736, EC 3.1.2.6). Catalysed by hydroxyacylglutathione hydrolase: gloB (FAI37_02330), FAI37_21880.
(R)-Lactaldehyde <=> Methylglyoxal. (R)-Lactaldehyde + NAD+ <=> Methylglyoxal + NADH + H+ (R02527, EC 1.1.1.79). Catalysed by glyoxylate/hydroxypyruvate reductase: ghrA (FAI37_21320).
(R)-S-Lactoylglutathione <=> Methylglyoxal. (R)-S-Lactoylglutathione <=> Glutathione + Methylglyoxal (R02530, EC 4.4.1.5). Catalysed by lactoylglutathione lyase: FAI37_03855, FAI37_17325, gloA (FAI37_19680).

Other genes on the map:
ghrB (FAI37_05690): glyoxylate/hydroxypyruvate reductase GhrB [K00090; EC 1.1.1.79, 1.1.1.81, 1.1.1.215]
FAI37_15950: fumarylacetoacetate hydrolase family protein [K29029; EC 5.3.2.2]

Modules complete in this genome:
Phosphate acetyltransferase-acetate kinase pathway, acetyl-CoA => acetate (M00579)
CAM (Crassulacean acid metabolism), dark (M00168)
Pyruvate oxidation, pyruvate => acetyl-CoA (M00307)
